Quorum sensing - Mesomycoplasma bovoculi
KEGG pathway mbc02024
Organism: Mesomycoplasma bovoculi (Prokaryotes > Bacteria > Mycoplasmatota > Mesomycoplasma)
Projected from a reference pathway through KEGG orthologs, so not all of it need apply to this organism.
Class: Cellular Processes > Cellular community - prokaryotes

Genes:
  secA (MYB_01335): preprotein translocase subunit SecA [K03070; EC 7.4.2.8]
  secE (MYB_02570): preprotein translocase subunit SecE [K03073]
  secG (MYB_02185): preprotein translocase subunit SecG [K03075]
  secY (MYB_01590): preprotein translocase subunit SecY [K03076]
  ffh (MYB_02095): signal recognition particle subunit SRP54 [K03106; EC 3.6.5.4]
  ftsY (MYB_00555): fused signal recognition particle receptor [K03110]
  yidC (MYB_02975): YidC/Oxa1 family membrane protein insertase [K03217]
  oppF-2 (MYB_00480): oligopeptide transport system ATP-binding protein [K10823]
  oppF-1 (MYB_01705): oligopeptide transport system ATP-binding protein [K10823]
  secDF (MYB_02365): SecD/SecF fusion protein [K12257]
  oppA-1 (MYB_01695): oligopeptide transport system substrate-binding protein [K15580]
  oppB-2 (MYB_00465): oligopeptide transport system permease protein [K15581]
  oppB-1 (MYB_01720): oligopeptide transport system permease protein [K15581]
  oppC-2 (MYB_00470): oligopeptide transport system permease protein [K15582]
  oppC-1 (MYB_01715): oligopeptide transport system permease protein [K15582]
  oppD-2 (MYB_00475): oligopeptide transport system ATP-binding protein [K15583]
  oppD-1 (MYB_01710): oligopeptide transport system ATP-binding protein [K15583]
